Organism: Setaria viridis
Source: MapMan bin assignment (PLAZA 5.0)

Bifunctional beta-D-xylosidase (7):
- Sevir.8G082700
- LOC117863455 (alpha-L-arabinofuranosidase 1)
- LOC117843949 (alpha-L-arabinofuranosidase 1)
- LOC117864447 (alpha-L-arabinofuranosidase 1)
- LOC140223600 (alpha-L-arabinofuranosidase 1-like)
- LOC117833120 (alpha-L-arabinofuranosidase 1)
- LOC117838112 (alpha-L-arabinofuranosidase 1)

Bifunctional beta-D-xylosidase (9):
LOC117866585, LOC117854819, LOC117864228, LOC117838449, LOC117866774, LOC117865303, LOC117833456, LOC117833508, Sevir.4G135500

MapMan bin: Cell wall organisation > pectin > rhamnogalacturonan I > modification and degradation > alpha-L-arabinofuranosidase activities
Identifier: 21.3.2.2.4
Parent bin: Cell wall organisation > pectin > rhamnogalacturonan I > modification and degradation
Child terms with annotated genes: Cell wall organisation > pectin > rhamnogalacturonan I > modification and degradation > alpha-L-arabinofuranosidase activities > bifunctional alpha-L-arabinofuranosidase and beta-D-xylosidase (ASD) (7); Cell wall organisation > pectin > rhamnogalacturonan I > modification and degradation > alpha-L-arabinofuranosidase activities > bifunctional alpha-L-arabinofuranosidase and beta-D-xylosidase (BXL) (9)
